A KEGG organism pathway
Organism: Candidatus Mycobacterium methanotrophicum (Prokaryotes > Bacteria > Actinomycetota > Mycobacterium)
The steps and any description are KEGG's general ones. This genome's genes are matched to them by orthology.
Only part of this genome's gene assignments is listed here.

Reactions
  1D-myo-Inositol 3-phosphate => myo-Inositol. 1D-myo-Inositol 3-phosphate + H2O <=> myo-Inositol + Orthophosphate (R01187, EC 3.1.3.25). Catalysed by myo-inositol-1(or 4)-monophosphatase: M5I08_09610.
  Inositol 1-phosphate => myo-Inositol. Inositol 1-phosphate + H2O <=> myo-Inositol + Orthophosphate (R01185, EC 3.1.3.25). Catalysed by myo-inositol-1(or 4)-monophosphatase: M5I08_09610.
  3-Oxopropanoate => Acetyl-CoA. 3-Oxopropanoate + CoA + NAD+ <=> Acetyl-CoA + CO2 + NADH + H+ (R00705, EC 1.2.1.18, 1.2.1.27). Catalysed by malonate-semialdehyde dehydrogenase (acetylating) / methylmalonate-semialdehyde dehydrogenase: M5I08_04045.
  3-Oxopropanoate => Acetyl-CoA. 3-Oxopropanoate + CoA + NADP+ <=> Acetyl-CoA + CO2 + NADPH + H+ (R00706, EC 1.2.1.18). Catalysed by malonate-semialdehyde dehydrogenase (acetylating) / methylmalonate-semialdehyde dehydrogenase: M5I08_04045.
  Glycerone phosphate => D-Glyceraldehyde 3-phosphate. D-Glyceraldehyde 3-phosphate <=> Glycerone phosphate (R01015, EC 5.3.1.1). Catalysed by triosephosphate isomerase (TIM): tpiA (M5I08_12460).
  myo-Inositol 4-phosphate => myo-Inositol. myo-Inositol 4-phosphate + H2O <=> myo-Inositol + Orthophosphate (R01186, EC 3.1.3.25). Catalysed by myo-inositol-1(or 4)-monophosphatase: M5I08_09610.
  D-Glucose 6-phosphate <=> 1D-myo-Inositol 3-phosphate (R07324, EC 5.5.1.4). Catalysed by myo-inositol-1-phosphate synthase: M5I08_24430.

The pathway described above: Inositol phosphate metabolism - Candidatus Mycobacterium methanotrophicum
KEGG pathway mmeh00562
Class: Metabolism > Carbohydrate metabolism
